Integrated stress response (ISR) signaling pathway - Pukyongiella litopenaei
KEGG pathway thas04156
Organism: Pukyongiella litopenaei (Prokaryotes > Bacteria > Alphaproteobacteria > Pukyongiella)
The steps and any description are KEGG's general ones. This genome's genes are matched to them by orthology.
Class: Cellular Processes > Cell growth and death

Genes:
C6Y53_01930: tRNA-Ile [K14230]
C6Y53_07595: tRNA-Met [K14230]
C6Y53_09945: tRNA-Met [K14230]
dnaK (C6Y53_09445): molecular chaperone DnaK [K04043]
groL (C6Y53_12745): chaperonin GroEL [K04077; EC 5.6.1.7]
C6Y53_03695: gamma-glutamylcyclotransferase [K07232; EC 4.3.2.7]
